Organism: Fundulus heteroclitus. Proteins placed by automatic annotation (unreviewed entries).

Member: alkylglycerone-phosphate synthase (EC 2.5.1.26). Genes: ENSFHEG00000009376.1 (A0A3Q2P704), ENSFHEG00000007470.1 (A0A3Q2SZP1)
  a long chain fatty alcohol + a 1-acylglycerone 3-phosphate = a 1-O-alkylglycerone 3-phosphate + a long-chain fatty acid + H(+) [RHEA:36171]

Pathway: ether lipid biosynthesis (glycerolipid metabolism) in Fundulus heteroclitus.
